Pyridoxal 5'-phosphate salvage in Kingella oralis ATCC 51147

Class: Cofactor metabolism. Proteins placed by automatic annotation (unreviewed entries).

Sub-pathway: pyridoxal 5'-phosphate from pyridoxine 5'-phosphate
Step 1 of 1: pyridoxal 5'-phosphate synthase (EC 1.4.3.5). Genes: pdxH (GCWU000324_02842, C4GMA9)
  pyridoxine 5'-phosphate + O2 = pyridoxal 5'-phosphate + H2O2 [RHEA:15149]
  pyridoxamine 5'-phosphate + O2 + H2O = pyridoxal 5'-phosphate + H2O2 + NH4(+) [RHEA:15817]
